# Solute transport > primary active transport > VHP PPase family

Organism: Chara braunii
Source: MapMan bin assignment (PLAZA 5.0)

Solute transport > primary active transport > VHP PPase family > proton-translocating pyrophosphatase (VHP1) (10):
CBR_g12780, CBR_g12783, CBR_g21261, CBR_g26045, CBR_g37524, CBR_g38695, CBR_g49246, CBR_g52271, CBR_g56094, CBR_g6405

Solute transport > primary active transport > VHP PPase family > proton-translocating pyrophosphatase (VHP2) (1):
CBR_g3376

Identifier: 24.1.4
Parent bin: Solute transport > primary active transport
Child terms with annotated genes: Solute transport > primary active transport > VHP PPase family > proton-translocating pyrophosphatase (VHP1) (10); Solute transport > primary active transport > VHP PPase family > proton-translocating pyrophosphatase (VHP2) (1)
